MapMan bin: Protein modification > glycosylation > C-linked glycosylation
Species: Petunia axillaris
Database: MapMan bin assignment (PLAZA 5.0)
Identifier: 18.1.3
Parent bin: Protein modification > glycosylation
Child terms with annotated genes: Protein modification > glycosylation > C-linked glycosylation > C-glucosyltransferase (CGT) (1)

Protein modification > glycosylation > C-linked glycosylation > C-glucosyltransferase (CGT) (1):
Peaxi162Scf00166g00826
